One subsystem of EMBL GEMs Cellulophaga algicola DSM 14237, a genome-scale metabolic model of Cellulophaga algicola DSM 14237: 12 reactions and 20 genes.
The model file names no subsystems; reactions are grouped by the subsystem or pathway that their identifiers have in BiGG, VMH, KEGG or MetaCyc, so a group may be only a fragment of its pathway.

1. Alanyl aminopeptidase (cys-gly), EC 3.4.13.18
   Cys-Gly + H2O => L-Cysteine + Glycine  (cytosol)
   Genes: WP_013551369.1 or WP_013551504.1 or WP_013552463.1

2. Cysteine Desulfhydrase, EC 4.4.1.8
   L-Cysteine + H2O => Hydrogen sulfide + Ammonium + Pyruvate  (cytosol)
   Genes: WP_013550007.1 or WP_013550934.1

3. Cysteine synthase, EC 2.5.1.65
   O-Acetyl-L-serine + Hydrogen sulfide => Acetate + L-Cysteine + H+  (cytosol)
   Genes: WP_013550932.1 or WP_013552155.1 or WP_013552825.1

4. Cysteine desulfurase
   L-Cysteine => L-Alanine + Sulfur  (cytosol)
   Genes: WP_013551369.1

5. Cysteine transaminase, EC 2.6.1.3
   2-Oxoglutarate + L-Cysteine <=> L-Glutamate + Mercaptopyruvate  (cytosol)
   Genes: WP_013550952.1

6. Sulfate adenyltransferase, EC 2.7.7.4
   ATP + GTP + H2O + Sulfate => Adenosine 5'-phosphosulfate + GDP + Phosphate + Diphosphate  (cytosol)
   Genes: WP_013551135.1 or (WP_013550940.1 and WP_041557698.1)

7. Adenylyl-sulfate kinase, EC 2.7.1.25
   Adenosine 5'-phosphosulfate + ATP => ADP + H+ + 3'-Phosphoadenylyl sulfate  (cytosol)
   Genes: WP_013549936.1 or (WP_013550940.1 and WP_041557698.1)

8. Phosphoadenylyl-sulfate reductase (thioredoxin), EC 1.8.4.8
   3'-Phosphoadenylyl sulfate + Reduced thioredoxin => 2 H+ + Adenosine 3',5'-bisphosphate + Sulfite + Oxidized thioredoxin  (cytosol)
   Genes: WP_013550701.1 or WP_013550938.1 or WP_013551766.1 or (WP_013550701.1 and WP_013550938.1) or (WP_013550938.1 and WP_013551766.1)

9. 3',5'-bisphosphate nucleotidase, EC 3.1.3.7
   H2O + Adenosine 3',5'-bisphosphate => AMP + Phosphate  (cytosol)
   Genes: WP_013549727.1

10. Serine O-acetyltransferase, EC 2.3.1.30
   Acetyl-CoA + L-Serine <=> O-Acetyl-L-serine + Coenzyme A  (cytosol)
   Genes: WP_013551870.1 or WP_013551876.1 or WP_041557850.1

11. O-acetyl-L-serine sulfhydrylase, EC 2.5.1.47
   O-Acetyl-L-serine + Thiosulfate => Acetate + S-Sulfo-L-cysteine  (cytosol)
   Genes: WP_013552825.1

12. S-sulfo-L-cysteine sulfite lyase
   2 Reduced glutathione + S-Sulfo-L-cysteine => L-Cysteine + Oxidized glutathione + H+ + Sulfite  (cytosol)

Genes: WP_013549936.1, WP_013550940.1, WP_041557698.1, WP_013551369.1, WP_013551504.1, WP_013552463.1, WP_013549727.1, WP_013550007.1, WP_013550934.1, WP_013550932.1, WP_013552155.1, WP_013552825.1, WP_013550952.1, WP_013550701.1, WP_013550938.1, WP_013551766.1, WP_013551135.1, WP_013551870.1, WP_013551876.1, WP_041557850.1

Subsystem: Cysteine Metabolism